Organism: Oryza sativa ssp. indica
Source: MapMan bin assignment (PLAZA 5.0)

Genes assigned to this bin (1):
- OsR498G0815389800.01

MapMan bin: Cytoskeleton organisation > microtubular network > microtubule Tubulin heterodimer formation > Augmin gamma-Tubulin Ring Complex recruiting complex > component AUG2
Identifier: 20.1.2.2.2
Parent bin: Cytoskeleton organisation > microtubular network > microtubule Tubulin heterodimer formation > Augmin gamma-Tubulin Ring Complex recruiting complex
